Organism: Acer truncatum
Source: MapMan bin assignment (PLAZA 5.0)

Genes assigned to this bin (1):
- Atru.chr11.1406

MapMan bin: Phytohormone action > cytokinin > transport > cytokinin transporter (ABCG14)
Identifier: 11.4.4.1
Parent bin: Phytohormone action > cytokinin > transport
